Organism: Macaca mulatta

Ligands in cell-cell communication lists:
CLEC2B: listed by ConnectomeDB2025; inferred from the human pair; PMID 17057721, 23929856

Receptor: KLRF1